One subsystem of 698960.3 (emmamglass/Gardnerella_Pangenome), a genome-scale metabolic model of Gardnerella greenwoodii 00703Dmash: 13 reactions and 17 genes.
The model file names no subsystems; reactions are grouped by the subsystem or pathway that their identifiers have in BiGG, VMH, KEGG or MetaCyc, so a group may be only a fragment of its pathway.
The model names genes by KEGG entries, such as psea:WY02_22125. These are probably homologs, not this organism's own genes.

1. Ribokinase, EC 2.7.1.15
   D-Ribose + ATP ⇌ ribose-5-phosphate + ADP + H+  (cytosol)
   Genes: psea:WY02_22125 or phau:PH4a_17015 or gvg:HMPREF0421_20202

2. 5-phosphoribose pyrophosphorylase, EC 2.7.6.1
   ATP + ribose-5-phosphate ⇌ AMP + H+ + PRPP  (cytosol)
   Genes: gva:HMPREF0424_1015 or gva:HMPREF0424_1175

3. 5-phosphoribose isomerase, EC 5.3.1.6
   ribose-5-phosphate ⇌ D-Ribulose5-phosphate  (cytosol)
   Genes: gva:HMPREF0424_0296

4. Phosphogluconate Dehydrogenase (Decarboxylating), EC 1.1.1.351, 1.1.1.44
   NADP + 6-Phospho-D-gluconate ⇌ NADPH + CO2 + D-Ribulose5-phosphate  (cytosol)
   Genes: gva:HMPREF0424_0180 or snu:SPNA45_01674

5. Erythrose-4-Phosphate Epimerase, EC 5.1.3.1
   D-Ribulose5-phosphate ⇌ D-Xylulose5-phosphate  (cytosol)
   Genes: gva:HMPREF0424_0803

6. Transketolase, EC 2.2.1.1
   D-Xylulose5-phosphate + alpha-D-Ribose 5-phosphate ⇌ Sedoheptulose7-phosphate + Glyceraldehyde3-phosphate  (cytosol)
   Genes: gva:HMPREF0424_0902 or apv:Apar_0129

7. D-Fructose 6-phosphate:D-glyceraldehyde-3-phosphate glycolaldehyde transferase, EC 2.2.1.1
   D-Xylulose5-phosphate + D-Erythrose4-phosphate ⇌ Glyceraldehyde3-phosphate + 6-O-phosphonato-beta-D-fructofuranose  (cytosol)
   Genes: gva:HMPREF0424_0902 or apv:Apar_0129

8. Transaldolase, EC 2.2.1.2
   Glyceraldehyde3-phosphate + Sedoheptulose7-phosphate ⇌ D-fructose-6-phosphate + D-Erythrose4-phosphate  (cytosol)
   Genes: gva:HMPREF0424_0903

9. D-Xylulose 5-Phosphate D-Glyceraldehyde-3-Phosphate-Lyase (Adding Phosphate; Acetyl-Phosphate-Forming), EC 4.1.2.22, 4.1.2.9
   Phosphate + D-Xylulose5-phosphate → H2O + Glyceraldehyde3-phosphate + Acetylphosphate  (cytosol)
   Genes: gvg:HMPREF0421_20576

10. Deoxyribokinase, EC 2.7.1.15
   deoxyribose-5-phosphate + ADP + H+ ⇌ Thyminose + ATP  (cytosol)
   Genes: psea:WY02_22125 or phau:PH4a_17015 or gvg:HMPREF0421_20202

11. Phosphoglucomutase, EC 5.4.2.2, 5.4.2.7
   Ribose 1-phosphate ⇌ alpha-D-Ribose 5-phosphate  (cytosol)
   Genes: salx:SALLE_v1c03860 or gvg:HMPREF0421_20388

12. 6-phosphoglucose dehydrogenase, EC 1.1.1.49
   NADP + beta-D-Glucose 6-phosphate ⇌ NADPH + H+ + 6-phospho-D-glucono-1-5-lactone  (cytosol)
   Genes: gva:HMPREF0424_0185

13. 6-Phosphogluconolactonase, EC 3.1.1.31
   6-phospho-D-glucono-1-5-lactone + H2O ⇌ H+ + 6-Phospho-D-gluconate  (cytosol)
   Genes: gva:HMPREF0424_0183

Subsystem: Pentose phosphate pathway